Organism: Homo sapiens
Modification: phosphorylation
Evidence: text mining, prediction, high-throughput screens or automatic expansion of pathway diagrams; not curated as such by hand; the effect may be indirect

Proteins and sites reported downstream:
STAT3: Tyr705 [Sparser; PMID 33824326]

Upstream protein: CBLB
Protein name: E3 ubiquitin-protein ligase CBL-B